Protein homeostasis > proteolysis > serine-type peptidase activities > S54-class protease (RBL))
Chenopodium quinoa, MapMan bin assignment (MapMan store resource 546)

Identifier: 19.4.2.6
Parent bin: Protein homeostasis > proteolysis > serine-type peptidase activities

Genes assigned to this bin (27):
- aur62013854-ra
- aur62010638-ra
- aur62014269-ra
- aur62021221-ra
- aur62036746-ra
- aur62016354-ra
- aur62022362-ra
- aur62023855-ra
- aur62038406-ra
- aur62014535-ra
- aur62016016-ra
- aur62001774-ra
- aur62004680-ra
- aur62018357-ra
- aur62011535-ra
- aur62002333-ra
- aur62017281-ra
- aur62023016-ra
- aur62008968-ra
- aur62036295-ra
- aur62023598-ra
- aur62009562-ra
- aur62030305-ra
- aur62034345-ra
- aur62021531-ra
- aur62039652-ra
- aur62009330-ra
